L-threonine biosynthesis in Novosphingobium marinum

Class: Amino-acid biosynthesis. Proteins placed by automatic annotation (unreviewed entries).

Sub-pathway: L-threonine from L-aspartate
Step 1 of 5: aspartate kinase (EC 2.7.2.4). Genes: FHS75_001413 (A0A7Y9XV14)
  L-aspartate + ATP = 4-phospho-L-aspartate + ADP [RHEA:23776]
Step 2 of 5: aspartate-semialdehyde dehydrogenase (EC 1.2.1.11). Genes: asd (FHS75_000162, A0A7Y9XST8)
  L-aspartate 4-semialdehyde + phosphate + NADP(+) = 4-phospho-L-aspartate + NADPH + H(+) [RHEA:24284]
Step 4 of 5: homoserine kinase (EC 2.7.1.39). Genes: thrB (FHS75_002815, A0A7Y9XXL6)
  L-homoserine + ATP = O-phospho-L-homoserine + ADP + H(+) [RHEA:13985]
Step 5 of 5: threonine synthase (EC 4.2.3.1). Genes: FHS75_001472 (A0A7Y9XXN2)
  O-phospho-L-homoserine + H2O = L-threonine + phosphate [RHEA:10840]

Not placed at a step:
Other members. Genes: FHS75_000982 (A0A7Y9XX22)
